Organism: Blastococcus mobilis. Proteins placed by automatic annotation (unreviewed entries).

Sub-pathway: sn-glycerol 3-phosphate from glycerol
Step 1 of 1: glycerol kinase (EC 2.7.1.30). Genes: glpK (SAMN06272737_11692, A0A238XXB4), glpK (SAMN06272737_11694, A0A238XXN2)
  glycerol + ATP = sn-glycerol 3-phosphate + ADP + H(+) [RHEA:21644]

Pathway: glycerol degradation via glycerol kinase pathway (polyol metabolism) in Blastococcus mobilis.
